# Protein modification > glycosylation > N-linked glycosylation > dolichol-phosphate-linked oligosaccharide precursor assembly

Organism: Amborella trichopoda
Source: MapMan bin assignment (PLAZA 5.0)

Protein modification > glycosylation > N-linked glycosylation > dolichol-phosphate-linked oligosaccharide precursor assembly > UDP-N-acetylglucosamine-phosphate transferase (ALG7) (1):
ATR0782G053

Protein modification > glycosylation > N-linked glycosylation > dolichol-phosphate-linked oligosaccharide precursor assembly > alpha-1,3-glucosyltransferase (ALG8) (1):
- ATR1098G018

Protein modification > glycosylation > N-linked glycosylation > dolichol-phosphate-linked oligosaccharide precursor assembly > alpha-1,2 glucosyltransferase (ALG10) (1):
ATR0585G056

Protein modification > glycosylation > N-linked glycosylation > dolichol-phosphate-linked oligosaccharide precursor assembly > flippase (RFT1) (1):
- ATR0745G086

Protein modification > glycosylation > N-linked glycosylation > dolichol-phosphate-linked oligosaccharide precursor assembly > ALG13-ALG14 UDP-N-acetylglucosamine transferase heterodimer (2):
- ATR0598G080
- ATR0626G001

Protein modification > glycosylation > N-linked glycosylation > dolichol-phosphate-linked oligosaccharide precursor assembly > beta-1,4-mannosyl-transferase (ALG1) (1):
ATR0739G109

Protein modification > glycosylation > N-linked glycosylation > dolichol-phosphate-linked oligosaccharide precursor assembly > alpha-1,3/1,6-mannosyltransferase (ALG2) (1):
ATR0807G029

Protein modification > glycosylation > N-linked glycosylation > dolichol-phosphate-linked oligosaccharide precursor assembly > alpha-1,2-mannosyltransferase (ALG11) (1):
ATR0580G181

Protein modification > glycosylation > N-linked glycosylation > dolichol-phosphate-linked oligosaccharide precursor assembly > alpha-1,6 mannosyltransferase (ALG12) (1):
ATR0665G630

Protein modification > glycosylation > N-linked glycosylation > dolichol-phosphate-linked oligosaccharide precursor assembly > alpha-1,3-mannosyltransferase (ALG3) (1):
ATR0796G343

Protein modification > glycosylation > N-linked glycosylation > dolichol-phosphate-linked oligosaccharide precursor assembly > alpha-1,2-mannosyltransferase (ALG9) (1):
- ATR0602G238

Protein modification > glycosylation > N-linked glycosylation > dolichol-phosphate-linked oligosaccharide precursor assembly > alpha-1,3-glucosyltransferase (ALG6) (1):
- ATR0618G222

Identifier: 18.1.1.4
Parent bin: Protein modification > glycosylation > N-linked glycosylation
Child terms with annotated genes: Protein modification > glycosylation > N-linked glycosylation > dolichol-phosphate-linked oligosaccharide precursor assembly > UDP-N-acetylglucosamine-phosphate transferase (ALG7) (1); Protein modification > glycosylation > N-linked glycosylation > dolichol-phosphate-linked oligosaccharide precursor assembly > alpha-1,3-glucosyltransferase (ALG8) (1); Protein modification > glycosylation > N-linked glycosylation > dolichol-phosphate-linked oligosaccharide precursor assembly > alpha-1,2 glucosyltransferase (ALG10) (1); Protein modification > glycosylation > N-linked glycosylation > dolichol-phosphate-linked oligosaccharide precursor assembly > flippase (RFT1) (1); Protein modification > glycosylation > N-linked glycosylation > dolichol-phosphate-linked oligosaccharide precursor assembly > ALG13-ALG14 UDP-N-acetylglucosamine transferase heterodimer (2); Protein modification > glycosylation > N-linked glycosylation > dolichol-phosphate-linked oligosaccharide precursor assembly > beta-1,4-mannosyl-transferase (ALG1) (1); Protein modification > glycosylation > N-linked glycosylation > dolichol-phosphate-linked oligosaccharide precursor assembly > alpha-1,3/1,6-mannosyltransferase (ALG2) (1); Protein modification > glycosylation > N-linked glycosylation > dolichol-phosphate-linked oligosaccharide precursor assembly > alpha-1,2-mannosyltransferase (ALG11) (1); Protein modification > glycosylation > N-linked glycosylation > dolichol-phosphate-linked oligosaccharide precursor assembly > alpha-1,6 mannosyltransferase (ALG12) (1); Protein modification > glycosylation > N-linked glycosylation > dolichol-phosphate-linked oligosaccharide precursor assembly > alpha-1,3-mannosyltransferase (ALG3) (1); Protein modification > glycosylation > N-linked glycosylation > dolichol-phosphate-linked oligosaccharide precursor assembly > alpha-1,2-mannosyltransferase (ALG9) (1); Protein modification > glycosylation > N-linked glycosylation > dolichol-phosphate-linked oligosaccharide precursor assembly > alpha-1,3-glucosyltransferase (ALG6) (1)
